One subsystem of EMBL GEMs Lactobacillus rossiae DSM 15814, a genome-scale metabolic model of Lactobacillus rossiae DSM 15814: 12 reactions and 9 genes.
The model file names no subsystems; reactions are grouped by the subsystem or pathway that their identifiers have in BiGG, VMH, KEGG or MetaCyc, so a group may be only a fragment of its pathway.

1. Dihydrofolate reductase
   7,8-Dihydrofolate + NADP+ <=> NADPH + Folate  (cytosol)
   Genes: WP_081495851.1

2. Formate-tetrahydrofolate ligase, EC 6.3.4.3
   ATP + Formate + 5,6,7,8-Tetrahydrofolate => 10-Formyltetrahydrofolate + ADP + Phosphate  (cytosol)
   Genes: WP_017261835.1

3. Methenyltetrahydrofolate cyclohydrolase, EC 3.5.4.9
   H2O + 5,10-Methenyltetrahydrofolate <=> 10-Formyltetrahydrofolate + H+  (cytosol)
   Genes: WP_017261763.1 or WP_017261835.1

4. Glycolaldehyde dehydrogenase, EC 1.2.1.21
   Glycolaldehyde + H2O + NAD+ => Glycolate + 2 H+ + NADH  (cytosol)
   Genes: WP_017260889.1

5. Glycine Cleavage System, EC 2.1.2.10
   Glycine + NAD+ + 5,6,7,8-Tetrahydrofolate => CO2 + 5,10-Methylenetetrahydrofolate + NADH + Ammonium  (cytosol)
   Genes: WP_017261235.1

6. Methylenetetrahydrofolate dehydrogenase (NADP), EC 1.5.1.5
   5,10-Methylenetetrahydrofolate + NADP+ <=> 5,10-Methenyltetrahydrofolate + NADPH  (cytosol)
   Genes: WP_017261763.1

7. Tetrahydrofolate aminomethyltransferase, EC 2.1.2.10
   H2O + 5,10-Methenyltetrahydrofolate => 5-Formyltetrahydrofolate + H+  (cytosol)
   Genes: WP_017261028.1

8. 5 formethyltetrahydrofolate cyclo ligase, EC 6.3.3.2
   5-Formyltetrahydrofolate + ATP => ADP + 5,10-Methenyltetrahydrofolate + Phosphate  (cytosol)
   Genes: WP_026017129.1

9. Methylenetetrahydrofolate dehydrogenase  NAD, EC 1.5.1.15
   5,10-Methylenetetrahydrofolate + NAD+ => 5,10-Methenyltetrahydrofolate + NADH  (cytosol)
   Genes: WP_017261763.1

10. 5 10 methylenetetrahydrofolatereductase  NADPH, EC 1.5.1.20
   2 H+ + 5,10-Methylenetetrahydrofolate + NADPH => 5-Methyltetrahydrofolate + NADP+  (cytosol)
   Genes: WP_017262717.1

11. 2-amino-4-hydroxy-6-hydroxymethyldihydropteridine diphosphokinase
   ATP + 2 Amino 4 hydroxy 6 hydroxymethyl 7 8 dihydropteridine => AMP + H+ + 2 Amino 4 hydroxy 6 hydroxymethyl 7 8 dihydropteridine diphosphate  (cytosol)
   Genes: WP_035143417.1

12. Dihydropteroate synthase, EC 2.5.1.15
   4-Aminobenzoate + 2 Amino 4 hydroxy 6 hydroxymethyl 7 8 dihydropteridine diphosphate => Dihydropteroate + Diphosphate  (cytosol)

Subsystem: Folate Metabolism